# Protein translocation > peroxisome > importomer translocation system > receptor export system > Pex1-Pex6 subcomplex > component Pex6

Organism: Trifolium pratense
Source: MapMan bin assignment (PLAZA 5.0)

Genes assigned to this bin (1):
- TPR.G16081

Identifier: 23.4.1.5.1.2
Parent bin: Protein translocation > peroxisome > importomer translocation system > receptor export system > Pex1-Pex6 subcomplex
